521392.9 (emmamglass/ProbioticsAndWomensHealth): Amino sugar and nucleotide sugar metabolism
Organism: Helcobacillus massiliensis
19 reactions and 19 genes.
The model file names no subsystems; reactions are grouped by the subsystem or pathway that their identifiers have in BiGG, VMH, KEGG or MetaCyc, so a group may be only a fragment of its pathway.
Identifiers like djj:COP05_07030 are KEGG genes, often of other species, which seem to stand in for this genome's matching genes.

reaction | equation | compartment | EC | gene rule | PMID
rxn15745_c: N-Acetylmuramate 6-Phosphate Hydro-Lyase (N-Acetyl-D-Glucosamine 6-Phosphate Forming) | 2-acetamido-3-O-[(1R)-1-carboxylatoethyl]-2-deoxy-6-O-phosphonato-beta-D-glucopyranose + H2O ⇌ D-Lactate + N-Acetyl-D-glucosamine 6-phosphate | cytosol | 4.2.1.126 | djj:COP05_07030 | -
rxn01484_c: N-Acetyl-D-glucosamine-6-phosphate amidohydrolase | H2O + N-Acetyl-D-glucosamine 6-phosphate ⇌ Acetate + D-Glucosamine phosphate | cytosol | 3.5.1.25 | djj:COP05_04290 or ahm:TL08_26225 | -
rxn15061_c: D-Glucosamine-6-Phosphate Aminohydrolase (Ketol Isomerizing) | D-Glucosamine phosphate + H2O ⇌ NH3 + 6-O-phosphonato-beta-D-fructofuranose | cytosol | 3.5.99.6 | bgg:CFK41_10170 | -
rxn32450_c: Phosphoglucosamine Mutase | D-Glucosamine phosphate ⇌ D-Glucosamine1-phosphate | cytosol | 5.4.2.10 | djj:COP05_07950 | -
rxn30020_c: Glucosamine-1-Phosphate N-Acetyltransferase | Acetyl-CoA + D-Glucosamine1-phosphate → CoA + H+ + N-Acetyl-D-glucosamine1-phosphate | cytosol | 2.3.1.157 | dva:DAD186_09040 | -
rxn30068_c: Udp-N-Acetylglucosamine Diphosphorylase | N-Acetyl-D-glucosamine1-phosphate + UTP ⇌ PPi + UDP-N-acetylglucosamine | cytosol | 2.7.7.23 | dva:DAD186_09040 | -
rxn00298_c: UDP-N-acetyl-D-glucosamine:NAD+ 6-oxidoreductase | UDP-N-acetylglucosamine + H2O + 2 NAD ⇌ UDP-N-acetyl-D-glucosaminouronate + 2 NADH + 3 H+ | cytosol | 1.1.1.136 | brv:CFK39_02805 | -
rxn00461_c: Phosphoenolpyruvate:Udp-N-Acetyl-D-Glucosamine 1-Carboxyvinyl-Transferase | UDP-N-acetylglucosamine + Phosphoenolpyruvate → UDP-N-acetylglucosamine enolpyruvate + Phosphate | cytosol | 2.5.1.7 | dva:DAD186_12830 | -
rxn02285_c: UDP-N-acetylmuramate:NADP+ oxidoreductase | NADP + UDP-MurNAc ⇌ UDP-N-acetylglucosamine enolpyruvate + NADPH + H+ | cytosol | 1.1.1.158, 1.3.1.98 | brz:CFK38_08240 | -
rxn02284_c: UDP-N-acetylmuramate:NADP+ oxidoreductase | UDP-MurNAc + NAD ⇌ NADH + H+ + UDP-N-acetylglucosamine enolpyruvate | cytosol | 1.1.1.158, 1.3.1.98 | brz:CFK38_08240 | -
rxn00297_c: UDP-N-acetyl-D-glucosamine 2-epimerase | UDP-N-acetylglucosamine ⇌ UDP-N-acetyl-D-mannosamine | cytosol | 5.1.3.14 | brz:CFK38_08465 or bgg:CFK41_02435 | -
rxn02377_c: UDP-N-acetyl-D-mannosamine:NAD+ 1-oxidoreductase | H2O + 2 NAD + UDP-N-acetyl-D-mannosamine ⇌ UDP-N-acetyl-D-mannosaminouronate + 2 NADH + 3 H+ | cytosol | 1.1.1.-, 1.1.1.336 | bsau:DWV08_11640 | -
rxn31936_c: Atp:D-Glucosamine 6-Phosphotransferase | GLUM + ATP ⇌ ADP + H+ + D-Glucosamine phosphate | cytosol | 2.7.1.1, 2.7.1.8 | bgg:CFK41_03740 | -
rxn15535_c: Protein-N(pai)-phosphohistidine:sugar N(pai)-phosphotransferase | N-Acetyl-beta-D-glucosamine + Protein N-pros-phosphohistidine ⇌ N-Acetyl-D-glucosamine 6-phosphate + Protein histidine | cytosol | 2.7.1.69 | djj:COP05_07085 | -
rxn15005_c: chitobiose N-acetylglucosaminohydrolase | Chitobiose + H2O ⇌ 2 N-Acetyl-beta-D-glucosamine | cytosol | 3.2.1.52 | bfa:Bfae_26320 or sor:SOR_0054 | -
rxn03064_c: Phosphoenolpyruvate:N-Acetyl-D-Mannosamine-6-Phosphate C-(1-Carboxyvinyl)Transferase (Phosphate-Hydrolysing, 2-Carboxy-2-Oxoethyl-Forming) | N-Acetylmannosamine 6-phosphate + H2O + Phosphoenolpyruvate → N-Acetylneuraminate 9-phosphate + Phosphate | cytosol | 2.5.1.56, 2.5.1.57 | dvm:DvMF_1832 | -
rxn30780_c: RXN-1223 | UDP-glucose + Sulfite ⇌ UDP-6-sulfoquinovose + H2O | cytosol | 3.13.1.1 | brx:BH708_09975 | -
rxn15146_c: CTP:N-acetylneuraminate cytidylyltransferase | 5-acetamido-3,5-dideoxy-D-glycero-beta-D-galacto-non-2-ulopyranosonate + CTP → CMP-N-acetylneuraminate + PPi + H+ | cytosol | 2.7.7.43 | magx:XM1_0966 | -
rxn02943_c: Ctp:N-Glycoloylneuraminate Cytidylyltransferase | NeuNGc + CTP → CMP-NeuNGc + PPi + H+ | cytosol | 2.7.7.43 | magx:XM1_0966 | -